Organism: Punica granatum
Source: MapMan bin assignment (PLAZA 5.0)

Genes assigned to this bin (1):
- PGR042G2098

MapMan bin: Lipid metabolism > glycerolipid biosynthesis > phosphatidylethanolamine > mitochondrial phosphatidylserine decarboxylation pathway > membrane juxtaposition-dependent route > MICOS complex > component Mic10
Identifier: 5.2.4.3.2.1.2
Parent bin: Lipid metabolism > glycerolipid biosynthesis > phosphatidylethanolamine > mitochondrial phosphatidylserine decarboxylation pathway > membrane juxtaposition-dependent route > MICOS complex
